Pathway: Integrated stress response (ISR) signaling pathway - Mesoplasma florum W37
KEGG pathway mfw04156
Organism: Mesoplasma florum W37 (Prokaryotes > Bacteria > Mycoplasmatota > Mesoplasma)
Derived from the reference map by orthology, which does not show that the pathway is active here.
Class: Cellular Processes > Cell growth and death

## Genes
- mflW37_tRNA190: tRNA-Met [K14230]
- mflW37_tRNA210: tRNA-Met [K14230]
- mflW37_tRNA220: tRNA-Met [K14230]
- mflW37_4400: Chaperone protein DnaK [K04043]
